One subsystem of AGORA2 Actinomyces israelii DSM 43320, a genome-scale metabolic model of Actinomyces israelii DSM 43320, version 2.01: 87 reactions and 15 genes.

1. 3-oxoacyl-[acyl-carrier-protein] synthase (n-C10:0), EC 2.3.1.41
   H+ + Malonyl-[acyl-carrier protein] + Octanoyl-ACP (n-C8:0ACP) => 3-Oxodecanoyl-[acyl-carrier protein] + acyl carrier protein + CO2  (cytosol)
   Genes: unknown gene and (O145_RS11865 or O145_RS02265)

2. 3-oxoacyl-[acyl-carrier-protein] reductase (n-C10:0), EC 1.1.1.100
   3-Oxodecanoyl-[acyl-carrier protein] + H+ + NADPH <=> (R)-3-Hydroxydecanoyl-[acyl-carrier protein] + NADP+  (cytosol)
   Genes: O145_RS13300 or O145_RS11890 or O145_RS15830 or O145_RS04785 or O145_RS00565

3. 10-methyl-undecanoyl-ACPmalonyl-[acyl-carrier-protein] C-acyltransferase (decarboxylating), EC 2.3.1.41
   10-methyl-undecanoyl-ACP + H+ + Malonyl-[acyl-carrier protein] => 12-methyl-3-oxo-tridecanoyl-ACP + acyl carrier protein + CO2  (cytosol)
   Genes: unknown gene and (O145_RS11865 or O145_RS02265)

4. 12-methyl-3-oxo-tridecanoyl-ACPNADP+ oxidoreductase, EC 1.1.1.100
   12-methyl-3-oxo-tridecanoyl-ACP + H+ + NADPH <=> 12-methyl-3-hydroxy-tridecanoyl-ACP + NADP+  (cytosol)
   Genes: O145_RS13300 or O145_RS00565 or O145_RS04785 or O145_RS15830 or O145_RS11890

5. 3-oxoacyl-[acyl-carrier-protein] synthase (n-C12:0), EC 2.3.1.41
   Decanoyl-ACP (n-C10:0ACP) + H+ + Malonyl-[acyl-carrier protein] => 3-Oxododecanoyl-[acyl-carrier protein] + acyl carrier protein + CO2  (cytosol)
   Genes: unknown gene and (O145_RS02265 or O145_RS11865)

6. 3-oxoacyl-[acyl-carrier-protein] reductase (n-C12:0), EC 1.1.1.100
   3-Oxododecanoyl-[acyl-carrier protein] + H+ + NADPH <=> (R)-3-Hydroxydodecanoyl-[acyl-carrier protein] + NADP+  (cytosol)
   Genes: O145_RS13300 or O145_RS04785 or O145_RS00565 or O145_RS11890 or O145_RS15830

7. 12-methyl-tridecanoyl-ACPmalonyl-[acyl-carrier-protein] C-acyltransferase (decarboxylating), EC 2.3.1.41
   12-methyl-tridecanoyl-ACP + H+ + Malonyl-[acyl-carrier protein] => 14-methyl-3-oxo-pentadecanoyl-ACP + acyl carrier protein + CO2  (cytosol)
   Genes: unknown gene and (O145_RS02265 or O145_RS11865)

8. 14-methyl-3-oxo-pentadecanoyl-ACPNADP+ oxidoreductase, EC 1.1.1.100
   14-methyl-3-oxo-pentadecanoyl-ACP + H+ + NADPH <=> 14-methyl-3-hydroxy-pentadecanoyl-ACP + NADP+  (cytosol)
   Genes: O145_RS04785 or O145_RS00565 or O145_RS11890 or O145_RS15830 or O145_RS13300

9. 3-oxoacyl-[acyl-carrier-protein] synthase (n-C14:0), EC 2.3.1.41
   Dodecanoyl-ACP (n-C12:0ACP) + H+ + Malonyl-[acyl-carrier protein] => 3-Oxotetradecanoyl-[acyl-carrier protein] + acyl carrier protein + CO2  (cytosol)
   Genes: (O145_RS02265 or O145_RS11865) and unknown gene

10. 3-oxoacyl-[acyl-carrier-protein] reductase (n-C14:0), EC 1.1.1.100
   3-Oxotetradecanoyl-[acyl-carrier protein] + H+ + NADPH <=> (R)-3-Hydroxytetradecanoyl-[acyl-carrier protein] + NADP+  (cytosol)
   Genes: O145_RS00565 or O145_RS04785 or O145_RS15830 or O145_RS11890 or O145_RS13300

11. 3-oxoacyl-[acyl-carrier-protein] synthase (n-C16:0), EC 2.3.1.41
   H+ + Malonyl-[acyl-carrier protein] + Myristoyl-ACP (n-C14:0ACP) => 3-Oxohexadecanoyl-[acyl-carrier protein] + acyl carrier protein + CO2  (cytosol)
   Genes: unknown gene and (O145_RS11865 or O145_RS02265)

12. 3-oxoacyl-[acyl-carrier-protein] reductase (n-C16:0), EC 1.1.1.100
   3-Oxohexadecanoyl-[acyl-carrier protein] + H+ + NADPH <=> R-3-hydroxypalmitoyl-[acyl-carrier protein] + NADP+  (cytosol)
   Genes: O145_RS00565 or O145_RS04785 or O145_RS15830 or O145_RS11890 or O145_RS13300

13. 3-oxoacyl-[acyl-carrier-protein] synthase (n-C18:0), EC 2.3.1.41
   H+ + Malonyl-[acyl-carrier protein] + Palmitoyl-ACP (n-C16:0ACP) => 3-Oxooctadecanoyl-[acyl-carrier protein] + acyl carrier protein + CO2  (cytosol)
   Genes: unknown gene and (O145_RS11865 or O145_RS02265)

14. 3-oxoacyl-[acyl-carrier-protein] reductase (n-C18:0), EC 1.1.1.100
   3-Oxooctadecanoyl-[acyl-carrier protein] + H+ + NADPH <=> (R)-3-Hydroxyoctadecanoyl-[acyl-carrier protein] + NADP+  (cytosol)
   Genes: O145_RS13300 or O145_RS00565 or O145_RS04785 or O145_RS15830 or O145_RS11890

15. 2-methylpropionyl-ACPmalonyl-[acyl-carrier-protein] C-acyltransferase (decarboxylating), EC 2.3.1.41
   2-methylpropionyl-ACP,isobutyryl-ACP + H+ + Malonyl-[acyl-carrier protein] => 4-methyl-3-oxo-pentanoyl-ACP + acyl carrier protein + CO2  (cytosol)
   Genes: unknown gene and (O145_RS11865 or O145_RS02265)

16. 4-methyl-3-oxo-pentanoyl-ACPNADP+ oxidoreductase, EC 1.1.1.100
   4-methyl-3-oxo-pentanoyl-ACP + H+ + NADPH <=> 4-methyl-3-hydroxy-pentanoyl-ACP + NADP+  (cytosol)
   Genes: O145_RS13300 or O145_RS11890 or O145_RS15830 or O145_RS04785 or O145_RS00565

17. 3-methylbutanoyl-ACPmalonyl-[acyl-carrier-protein] C-acyltransferase (decarboxylating), EC 2.3.1.41
   3-methylbutanoyl-ACP,isovaleryl-ACP + H+ + Malonyl-[acyl-carrier protein] => 5-methyl-3-oxo-hexanoyl-ACP + acyl carrier protein + CO2  (cytosol)
   Genes: (O145_RS02265 or O145_RS11865) and unknown gene

18. 5-methyl-3-oxo-hexanoyl-ACPNADP+ oxidoreductase, EC 1.1.1.100
   5-methyl-3-oxo-hexanoyl-ACP + H+ + NADPH <=> 5-methyl-3-hydroxy-hexanoyl-ACP + NADP+  (cytosol)
   Genes: O145_RS00565 or O145_RS04785 or O145_RS15830 or O145_RS11890 or O145_RS13300

19. 5-methyl-3-hydroxy-hexanoyl-ACP hydro-lyase, EC 4.2.1.59
   5-methyl-3-hydroxy-hexanoyl-ACP => 5-methyl-trans-hex-2-enoyl-ACP + H2O  (cytosol)

20. 5mthex2eACP[c][e]:nad[c]P+ oxidoreductase (A-specific), EC 1.3.1.10
   5-methyl-trans-hex-2-enoyl-ACP + H+ + NADPH => 5-methyl-hexanoyl-ACP + NADP+  (cytosol)

21. 5-methyl-hexanoyl-ACPmalonyl-[acyl-carrier-protein] C-acyltransferase (decarboxylating), EC 2.3.1.41
   5-methyl-hexanoyl-ACP + H+ + Malonyl-[acyl-carrier protein] => 7-methyl-3-oxo-octanoyl-ACP + acyl carrier protein + CO2  (cytosol)
   Genes: unknown gene and (O145_RS02265 or O145_RS11865)

22. 7-methyl-3-oxo-octanoyl-ACPNADP+ oxidoreductase, EC 1.1.1.100
   7-methyl-3-oxo-octanoyl-ACP + H+ + NADPH <=> 7-methyl-3-hydroxy-octanoyl-ACP + NADP+  (cytosol)
   Genes: O145_RS13300 or O145_RS04785 or O145_RS00565 or O145_RS11890 or O145_RS15830

23. 7-methyl-3-hydroxy-octanoyl-ACP hydro-lyase, EC 4.2.1.59
   7-methyl-3-hydroxy-octanoyl-ACP => 7-methyl-trans-oct-2-enoyl-ACP + H2O  (cytosol)

24. 7mtoct2eACP[c][e]:nad[c]P+ oxidoreductase (A-specific), EC 1.3.1.10
   7-methyl-trans-oct-2-enoyl-ACP + H+ + NADPH => 7-methyl-octanoyl-ACP + NADP+  (cytosol)

25. 7-methyl-octanoyl-ACPmalonyl-[acyl-carrier-protein] C-acyltransferase (decarboxylating), EC 2.3.1.41
   7-methyl-octanoyl-ACP + H+ + Malonyl-[acyl-carrier protein] => 9-methyl-3-oxo-decanoyl-ACP + acyl carrier protein + CO2  (cytosol)
   Genes: unknown gene and (O145_RS11865 or O145_RS02265)

26. 9-methyl-3-oxo-decanoyl-ACPNADP+ oxidoreductase, EC 1.1.1.100
   9-methyl-3-oxo-decanoyl-ACP + H+ + NADPH <=> 9-methyl-3-hydroxy-decanoyl-ACP + NADP+  (cytosol)
   Genes: O145_RS15830 or O145_RS11890 or O145_RS00565 or O145_RS04785 or O145_RS13300

27. 9-methyl-3-hydroxy-decanoyl-ACP hydro-lyase, EC 4.2.1.59
   9-methyl-3-hydroxy-decanoyl-ACP => 9-methyl-trans-dec-2-enoyl-ACP + H2O  (cytosol)

28. 9mtdec2eACP[c][e]:nad[c]P+ oxidoreductase (A-specific, EC 1.3.1.10
   9-methyl-trans-dec-2-enoyl-ACP + H+ + NADPH => 9-methyl-decanoyl-ACP + NADP+  (cytosol)

29. 9-methyl-decanoyl-ACPmalonyl-[acyl-carrier-protein] C-acyltransferase (decarboxylating), EC 2.3.1.41
   9-methyl-decanoyl-ACP + H+ + Malonyl-[acyl-carrier protein] => 11-methyl-3-oxo-dodecanoyl-ACP + acyl carrier protein + CO2  (cytosol)
   Genes: unknown gene and (O145_RS02265 or O145_RS11865)

30. 11-methyl-3-oxo-dodecanoyl-ACPNADP+ oxidoreductase, EC 1.1.1.100
   11-methyl-3-oxo-dodecanoyl-ACP + H+ + NADPH <=> 11-methyl-3-hydroxy-dodecanoyl-ACP + NADP+  (cytosol)
   Genes: O145_RS13300 or O145_RS11890 or O145_RS15830 or O145_RS04785 or O145_RS00565

31. 11-methyl-3-hydroxy-dodecanoyl-ACP hydro-lyase, EC 4.2.1.59
   11-methyl-3-hydroxy-dodecanoyl-ACP => 11-methyl-trans-dodec-2-enoyl-ACP + H2O  (cytosol)

32. 11mtddec2eACP[c][e]:nad[c]P+ oxidoreductase (A-specific), EC 1.3.1.10
   11-methyl-trans-dodec-2-enoyl-ACP + H+ + NADPH => 11-methyl-dodecanoyl-ACP + NADP+  (cytosol)

33. 11-methyl-dodecanoyl-ACPmalonyl-[acyl-carrier-protein] C-acyltransferase (decarboxylating), EC 2.3.1.41
   11-methyl-dodecanoyl-ACP + H+ + Malonyl-[acyl-carrier protein] => 13-methyl-3-oxo-tetra-decanoyl-ACP + acyl carrier protein + CO2  (cytosol)
   Genes: (O145_RS02265 or O145_RS11865) and unknown gene

34. 13-methyl-3-oxo-tetra-decanoyl-ACPNADP+ oxidoreductase, EC 1.1.1.100
   13-methyl-3-oxo-tetra-decanoyl-ACP + H+ + NADPH <=> 13-methyl-3-hydroxy-tetra-decanoyl-ACP + NADP+  (cytosol)
   Genes: O145_RS13300 or O145_RS11890 or O145_RS15830 or O145_RS04785 or O145_RS00565

35. 13-methyl-3-hydroxy-tetra-decanoyl-ACP hydro-lyase, EC 4.2.1.59
   13-methyl-3-hydroxy-tetra-decanoyl-ACP => 13-methyl-trans-tetra-dec-2-enoyl-ACP + H2O  (cytosol)

36. 13mtmrs2eACP[c][e]:nad[c]P+ oxidoreductase (A-specific), EC 1.3.1.10
   13-methyl-trans-tetra-dec-2-enoyl-ACP + H+ + NADPH => 13-methyl-tetra-decanoyl-ACP + NADP+  (cytosol)

37. 13-methyl-tetra-decanoyl-ACPmalonyl-[acyl-carrier-protein] C-acyltransferase (decarboxylating), EC 2.3.1.41
   13-methyl-tetra-decanoyl-ACP + H+ + Malonyl-[acyl-carrier protein] => 15-methyl-3-oxo-hexa-decanoyl-ACP + acyl carrier protein + CO2  (cytosol)
   Genes: unknown gene and (O145_RS02265 or O145_RS11865)

38. 15-methyl-3-oxo-hexa-decanoyl-ACPNADP+ oxidoreductase, EC 1.1.1.100
   15-methyl-3-oxo-hexa-decanoyl-ACP + H+ + NADPH <=> 15-methyl-3-hydroxy-hexa-decanoyl-ACP + NADP+  (cytosol)
   Genes: O145_RS13300 or O145_RS04785 or O145_RS00565 or O145_RS11890 or O145_RS15830

39. 15-methyl-3-hydroxy-hexa-decanoyl-ACP hydro-lyase, EC 4.2.1.59
   15-methyl-3-hydroxy-hexa-decanoyl-ACP => 15-methyl-trans-hexa-dec-2-enoyl-ACP + H2O  (cytosol)

40. 15mtpalm2eACP[c][e]:nad[c]P+ oxidoreductase (A-specific), EC 1.3.1.10
   15-methyl-trans-hexa-dec-2-enoyl-ACP + H+ + NADPH => 15-methyl-hexa-decanoyl-ACP + NADP+  (cytosol)

41. 4-methyl-3-oxo-hexanoyl-ACPmalonyl-[acyl-carrier-protein] C-acyltransferase (decarboxylating), EC 2.3.1.41
   2-methylbutanoyl-ACP,2-methylbutyryl-ACP + H+ + Malonyl-[acyl-carrier protein] => 4-methyl-3-oxo-hexanoyl-ACP + acyl carrier protein + CO2  (cytosol)
   Genes: unknown gene and (O145_RS11865 or O145_RS02265)

42. 4-methyl-3-oxo-hexanoyl-ACPNADP+ oxidoreductase, EC 1.1.1.100
   4-methyl-3-oxo-hexanoyl-ACP + H+ + NADPH <=> 4-methyl-3-hydroxy-hexanoyl-ACP + NADP+  (cytosol)
   Genes: O145_RS11890 or O145_RS15830 or O145_RS04785 or O145_RS00565 or O145_RS13300

43. 4-methyl-3-hydroxy-hexanoyl-ACP hydro-lyase, EC 4.2.1.59
   4-methyl-3-hydroxy-hexanoyl-ACP => 4-methyl-trans-hex-2-enoyl-ACP + H2O  (cytosol)

44. 4mthex2eACP[c][e]:nad[c]P+ oxidoreductase (A-specific), EC 1.3.1.10
   4-methyl-trans-hex-2-enoyl-ACP + H+ + NADPH => 4-methyl-hexanoyl-ACP + NADP+  (cytosol)

45. 4-methyl-hexanoyl-ACPmalonyl-[acyl-carrier-protein] C-acyltransferase (decarboxylating), EC 2.3.1.41
   4-methyl-hexanoyl-ACP + H+ + Malonyl-[acyl-carrier protein] => 6-methyl-3-oxo-octanoyl-ACP + acyl carrier protein + CO2  (cytosol)
   Genes: unknown gene and (O145_RS11865 or O145_RS02265)

46. 6-methyl-3-oxo-octanoyl-ACPNADP+ oxidoreductase, EC 1.1.1.100
   6-methyl-3-oxo-octanoyl-ACP + H+ + NADPH <=> 6-methyl-3-hydroxy-octanoyl-ACP + NADP+  (cytosol)
   Genes: O145_RS04785 or O145_RS00565 or O145_RS11890 or O145_RS15830 or O145_RS13300

47. 6-methyl-3-hydroxy-octanoyl-ACP hydro-lyase, EC 4.2.1.59
   6-methyl-3-hydroxy-octanoyl-ACP => 6-methyl-trans-oct-2-enoyl-ACP + H2O  (cytosol)

48. 6mtoct2eACP[c][e]:nad[c]P+ oxidoreductase (A-specific), EC 1.3.1.10
   6-methyl-trans-oct-2-enoyl-ACP + H+ + NADPH => 6-methyl-octanoyl-ACP + NADP+  (cytosol)

49. 6-methyl-octanoyl-ACPmalonyl-[acyl-carrier-protein] C-acyltransferase (decarboxylating), EC 2.3.1.41
   6-methyl-octanoyl-ACP + H+ + Malonyl-[acyl-carrier protein] => 8-methyl-3-oxo-decanoyl-ACP + acyl carrier protein + CO2  (cytosol)
   Genes: (O145_RS11865 or O145_RS02265) and unknown gene

50. 8-methyl-3-oxo-decanoyl-ACPNADP+ oxidoreductase, EC 1.1.1.100
   8-methyl-3-oxo-decanoyl-ACP + H+ + NADPH <=> 8-methyl-3-hydroxy-decanoyl-ACP + NADP+  (cytosol)
   Genes: O145_RS13300 or O145_RS00565 or O145_RS04785 or O145_RS15830 or O145_RS11890

51. 8-methyl-3-hydroxy-decanoyl-ACP hydro-lyase, EC 4.2.1.59
   8-methyl-3-hydroxy-decanoyl-ACP => 8-methyl-trans-dec-2-enoyl-ACP + H2O  (cytosol)

52. 8mtdec2eACP[c][e]:nad[c]P+ oxidoreductase (A-specific), EC 1.3.1.10
   8-methyl-trans-dec-2-enoyl-ACP + H+ + NADPH => 8-methyl-decanoyl-ACP + NADP+  (cytosol)

53. 8-methyl-decanoyl-ACPmalonyl-[acyl-carrier-protein] C-acyltransferase (decarboxylating), EC 2.3.1.41
   8-methyl-decanoyl-ACP + H+ + Malonyl-[acyl-carrier protein] => 10-methyl-3-oxo-dodecanoyl-ACP + acyl carrier protein + CO2  (cytosol)
   Genes: unknown gene and (O145_RS02265 or O145_RS11865)

54. 10-methyl-3-oxo-dodecanoyl-ACPNADP+ oxidoreductase, EC 1.1.1.100
   10-methyl-3-oxo-dodecanoyl-ACP + H+ + NADPH <=> 10-methyl-3-hydroxy-dodecanoyl-ACP + NADP+  (cytosol)
   Genes: O145_RS13300 or O145_RS04785 or O145_RS00565 or O145_RS11890 or O145_RS15830

55. 10-methyl-3-hydroxy-dodecanoyl-ACP hydro-lyase, EC 4.2.1.59
   10-methyl-3-hydroxy-dodecanoyl-ACP => 10-methyl-trans-dodec-2-enoyl-ACP + H2O  (cytosol)

56. 10mtddec2eACP[c][e]:nad[c]P+ oxidoreductase (A-specific), EC 1.3.1.10
   10-methyl-trans-dodec-2-enoyl-ACP + H+ + NADPH => 10-methyl-dodecanoyl-ACP + NADP+  (cytosol)

57. 10-methyl-dodecanoyl-ACPmalonyl-[acyl-carrier-protein] C-acyltransferase (decarboxylating), EC 2.3.1.41
   10-methyl-dodecanoyl-ACP + H+ + Malonyl-[acyl-carrier protein] => 12-methyl-3-oxo-tetra-decanoyl-ACP + acyl carrier protein + CO2  (cytosol)
   Genes: (O145_RS11865 or O145_RS02265) and unknown gene

58. 12-methyl-3-oxo-tetra-decanoyl-ACPNADP+ oxidoreductase, EC 1.1.1.100
   12-methyl-3-oxo-tetra-decanoyl-ACP + H+ + NADPH <=> 12-methyl-3-hydroxy-tetra-decanoyl-ACP + NADP+  (cytosol)
   Genes: O145_RS13300 or O145_RS15830 or O145_RS11890 or O145_RS00565 or O145_RS04785

59. 12-methyl-3-hydroxy-tetra-decanoyl-ACP hydro-lyase, EC 4.2.1.59
   12-methyl-3-hydroxy-tetra-decanoyl-ACP => 12-methyl-trans-tetra-dec-2-enoyl-ACP + H2O  (cytosol)

60. 12mtmrs2eACP[c][e]:nad[c]P+ oxidoreductase (A-specific), EC 1.3.1.10
   12-methyl-trans-tetra-dec-2-enoyl-ACP + H+ + NADPH => 12-methyl-tetra-decanoyl-ACP + NADP+  (cytosol)

61. 12-methyl-tetra-decanoyl-ACPmalonyl-[acyl-carrier-protein] C-acyltransferase (decarboxylating), EC 2.3.1.41
   12-methyl-tetra-decanoyl-ACP + H+ + Malonyl-[acyl-carrier protein] => 14-methyl-3-oxo-hexa-decanoyl-ACP + acyl carrier protein + CO2  (cytosol)
   Genes: (O145_RS02265 or O145_RS11865) and unknown gene

62. 14-methyl-3-oxo-hexa-decanoyl-ACPNADP+ oxidoreductase, EC 1.1.1.100
   14-methyl-3-oxo-hexa-decanoyl-ACP + H+ + NADPH <=> 14-methyl-3-hydroxy-hexa-decanoyl-ACP + NADP+  (cytosol)
   Genes: O145_RS13300 or O145_RS00565 or O145_RS04785 or O145_RS15830 or O145_RS11890

63. 14-methyl-3-hydroxy-hexa-decanoyl-ACP hydro-lyase, EC 4.2.1.59
   14-methyl-3-hydroxy-hexa-decanoyl-ACP => 14-methyl-trans-hexa-dec-2-enoyl-ACP + H2O  (cytosol)

64. 14mtpalm2eACP[c][e]:nad[c]P+ oxidoreductase (A-specific), EC 1.3.1.10
   14-methyl-trans-hexa-dec-2-enoyl-ACP + H+ + NADPH => 14-methyl-hexa-decanoyl-ACP + NADP+  (cytosol)

65. 4-methyl-pentanoyl-ACPmalonyl-[acyl-carrier-protein] C-acyltransferase (decarboxylating), EC 2.3.1.41
   4-methyl-pentanoyl-ACP + H+ + Malonyl-[acyl-carrier protein] => 6-methyl-3-oxo-heptanoyl-ACP + acyl carrier protein + CO2  (cytosol)
   Genes: (O145_RS02265 or O145_RS11865) and unknown gene

66. 6-methyl-3-oxo-heptanoyl-ACPNADP+ oxidoreductase, EC 1.1.1.100
   6-methyl-3-oxo-heptanoyl-ACP + H+ + NADPH <=> 6-methyl-3-hydroxy-heptanoyl-ACP + NADP+  (cytosol)
   Genes: O145_RS13300 or O145_RS15830 or O145_RS11890 or O145_RS00565 or O145_RS04785

67. 3-oxoacyl-[acyl-carrier-protein] synthase (n-C6:0), EC 2.3.1.41
   Butyryl-ACP (n-C4:0ACP) + H+ + Malonyl-[acyl-carrier protein] => 3-Oxohexanoyl-[acyl-carrier protein] + acyl carrier protein + CO2  (cytosol)
   Genes: unknown gene and (O145_RS11865 or O145_RS02265)

68. 3-oxoacyl-[acyl-carrier-protein] reductase (n-C6:0), EC 1.1.1.100
   3-Oxohexanoyl-[acyl-carrier protein] + H+ + NADPH <=> (R)-3-Hydroxyhexanoyl-[acyl-carrier protein] + NADP+  (cytosol)
   Genes: O145_RS13300 or O145_RS04785 or O145_RS00565 or O145_RS11890 or O145_RS15830

69. 6-methyl-heptanoyl-ACPmalonyl-[acyl-carrier-protein] C-acyltransferase (decarboxylating), EC 2.3.1.41
   6-methyl-heptanoyl-ACP + H+ + Malonyl-[acyl-carrier protein] => 8-methyl-3-oxo-nonanoyl-ACP + acyl carrier protein + CO2  (cytosol)
   Genes: unknown gene and (O145_RS02265 or O145_RS11865)

70. 8-methyl-3-oxo-nonanoyl-ACPNADP+ oxidoreductase, EC 1.1.1.100
   8-methyl-3-oxo-nonanoyl-ACP + H+ + NADPH <=> 8-methyl-3-hydroxy-nonanoyl-ACP + NADP+  (cytosol)
   Genes: O145_RS13300 or O145_RS15830 or O145_RS11890 or O145_RS00565 or O145_RS04785

71. 3-oxoacyl-[acyl-carrier-protein] synthase (n-C8:0), EC 2.3.1.41
   H+ + Hexanoyl-ACP (n-C6:0ACP) + Malonyl-[acyl-carrier protein] => 3-Oxooctanoyl-[acyl-carrier protein] + acyl carrier protein + CO2  (cytosol)
   Genes: unknown gene and (O145_RS11865 or O145_RS02265)

72. 3-oxoacyl-[acyl-carrier-protein] reductase (n-C8:0), EC 1.1.1.100
   3-Oxooctanoyl-[acyl-carrier protein] + H+ + NADPH <=> (R)-3-Hydroxyoctanoyl-[acyl-carrier protein] + NADP+  (cytosol)
   Genes: O145_RS13300 or O145_RS15830 or O145_RS11890 or O145_RS00565 or O145_RS04785

73. 8-methyl-nonanoyl-ACPmalonyl-[acyl-carrier-protein] C-acyltransferase (decarboxylating), EC 2.3.1.41
   8-methyl-nonanoyl-ACP + H+ + Malonyl-[acyl-carrier protein] => 10-methyl-3-oxo-undecanoyl-ACP + acyl carrier protein + CO2  (cytosol)
   Genes: (O145_RS02265 or O145_RS11865) and unknown gene

74. 10-methyl-3-oxo-undecanoyl-ACPNADP+ oxidoreductase, EC 1.1.1.100
   10-methyl-3-oxo-undecanoyl-ACP + H+ + NADPH <=> 10-methyl-3-hydroxy-undecanoyl-ACP + NADP+  (cytosol)
   Genes: O145_RS13300 or O145_RS11890 or O145_RS15830 or O145_RS04785 or O145_RS00565

75. Fatty-Acid- Coenzyme A Ligase (Tetradecanoate), EC 6.2.1.3
   ATP + CoA + tetradecanoate (n-C14:0) => AMP + Diphosphate + Tetradecanoyl-CoA (n-C14:0CoA)  (cytosol)
   Genes: O145_RS06900 or O145_RS05355 or O145_RS02215 or O145_RS06910 or O145_RS06905 or O145_RS10945 or O145_RS05360 or O145_RS10270

76. C160 Fatty Acid Activation, EC 6.2.1.3
   ATP + CoA + Hexadecanoate (n-C16:0) => AMP + Palmitoyl-CoA (n-C16:0CoA) + Diphosphate  (cytosol)
   Genes: O145_RS05360 or O145_RS10945 or O145_RS06905 or O145_RS10270 or O145_RS06900 or O145_RS05355 or O145_RS06910 or O145_RS02215

77. Fatty-Acid- Coenzyme A Ligase (Hexadecenoate)
   ATP + CoA + Hexadecenoate (n-C16:1) <=> AMP + Hexadecenoyl-CoA (n-C16:1CoA) + Diphosphate  (cytosol)
   Genes: O145_RS06900 or O145_RS05355 or O145_RS02215 or O145_RS06910 or O145_RS06905 or O145_RS10945 or O145_RS05360 or O145_RS10270

78. C180 Fatty Acid Activation, EC 6.2.1.3
   ATP + CoA + octadecanoate (n-C18:0) => AMP + Diphosphate + Stearoyl-CoA (n-C18:0CoA)  (cytosol)
   Genes: O145_RS06900 or O145_RS05355 or O145_RS02215 or O145_RS06910 or O145_RS10945 or O145_RS05360 or O145_RS06905 or O145_RS10270

79. C181 Fatty Acid Activation, EC 6.2.1.3
   ATP + CoA + octadecenoate (n-C18:1) => AMP + Octadecenoyl-CoA (n-C18:1CoA) + Diphosphate  (cytosol)
   Genes: O145_RS06910 or O145_RS02215 or O145_RS06900 or O145_RS05355 or O145_RS10270 or O145_RS06905 or O145_RS05360 or O145_RS10945

80. fatty-acid--CoA ligase (ANTEISO15), EC 6.2.1.3
   ATP + CoA + Fatty acid (Anteiso-C15:0) <=> fa4coa,Anteiso-C15:0 CoA Anteisopentadecanoyl-CoA + AMP + Diphosphate  (cytosol)
   Genes: O145_RS06900 or O145_RS05355 or O145_RS02215 or O145_RS06910 or O145_RS06905 or O145_RS10945 or O145_RS05360 or O145_RS10270

81. fatty-acid--CoA ligase (ANTEISO17), EC 6.2.1.3
   ATP + CoA + Fatty acid (Anteiso-C17:0) <=> fa12coa,Anteiso-C17:0 CoA Anteisoheptadecanoyl-CoA + AMP + Diphosphate  (cytosol)
   Genes: O145_RS06905 or O145_RS10945 or O145_RS05360 or O145_RS10270 or O145_RS06900 or O145_RS05355 or O145_RS02215 or O145_RS06910

82. fatty-acid--CoA ligase (ISO14), EC 6.2.1.3
   ATP + CoA + Fatty acid (Iso-C14:0) <=> AMP + fa1coa,Iso-C14:0 CoA Isotetradecanoyl-CoA + Diphosphate  (cytosol)
   Genes: O145_RS02215 or O145_RS06910 or O145_RS06900 or O145_RS05355 or O145_RS10270 or O145_RS10945 or O145_RS05360 or O145_RS06905

83. fatty-acid--CoA ligase (ISO15), EC 6.2.1.3
   ATP + CoA + Fatty acid (Iso-C15:0) <=> AMP + fa3coa,Iso-C15:0 CoA Isopentadecanoyl-CoA + Diphosphate  (cytosol)
   Genes: O145_RS10270 or O145_RS06905 or O145_RS05360 or O145_RS10945 or O145_RS06910 or O145_RS02215 or O145_RS06900 or O145_RS05355

84. fatty-acid--CoA ligase (ISO16), EC 6.2.1.3
   ATP + CoA + Fatty acid (iso-C16:0) <=> AMP + fa6coa,Iso-C16:0 CoA Isohexadecanoyl-CoA + Diphosphate  (cytosol)
   Genes: O145_RS10270 or O145_RS05360 or O145_RS10945 or O145_RS06905 or O145_RS06910 or O145_RS02215 or O145_RS06900 or O145_RS05355

85. fatty-acid--CoA ligase (ISO17), EC 6.2.1.3
   ATP + CoA + Fatty acid (Iso-C17:0) <=> AMP + fa11coa, Iso-C17:0 CoA Isoheptadecanoyl-CoA + Diphosphate  (cytosol)
   Genes: O145_RS06900 or O145_RS05355 or O145_RS06910 or O145_RS02215 or O145_RS06905 or O145_RS05360 or O145_RS10945 or O145_RS10270

86. beta-ketoacyl-ACP synthase, EC 2.3.1.41
   Acetyl-ACP + H+ + Malonyl-[acyl-carrier protein] => acyl carrier protein + Acetoacetyl-ACP + CO2  (cytosol)
   Genes: (O145_RS02265 or O145_RS11865) and unknown gene

87. 3-oxoacyl-[acyl-carrier-protein] reductase (n-C4:0), EC 1.1.1.100
   Acetoacetyl-ACP + H+ + NADPH <=> (3R)-3-Hydroxyacyl-[acyl-carrier protein] + NADP+  (cytosol)
   Genes: O145_RS11890 or O145_RS15830 or O145_RS04785 or O145_RS00565 or O145_RS13300

Subsystem: Fatty acid synthesis